Organism: Eucalyptus grandis
Source: MapMan bin assignment (PLAZA 5.0)

COMPASS trimethylation complex (6):
- LOC104421501 (protein TRAUCO)
- LOC104454064 (protein RBL)
- Eucgr.I02354
- LOC104414084 (COMPASS-like H3K4 histone methylase component WDR5A)
- LOC104433857 (protein TRAUCO)
- LOC104426663 (COMPASS-like H3K4 histone methylase component WDR5B)

Class-I methyltransferase activities (16):
- LOC104441314 (WD-40 repeat-containing protein MSI1)
- LOC104424553 (uncharacterized LOC104424553)
- LOC104450207 (polycomb group protein FERTILIZATION-INDEPENDENT ENDOSPERM)
- LOC104449966 (polycomb group protein EMBRYONIC FLOWER 2)
- LOC104433166 (hypothetical protein)
- LOC104443640 (polycomb group protein EMBRYONIC FLOWER 2)
- LOC104435954 (VIN3-like protein 2)
- LOC104456681 (histone-lysine N-methyltransferase EZA1)
- LOC104456067 (protein BLISTER)
- LOC104424285 (uncharacterized protein At1g51745)
- LOC104457119 (histone-lysine N-methyltransferase CLF)
- LOC104436621 (VIN3-like protein 1)
- LOC104425807 (2-oxoglutarate and iron-dependent oxygenase domain-containing protein CP2)
- LOC104418653 (telomere repeat-binding factor 1)
- LOC104414026 (telomere repeat-binding factor 1)
- LOC104449946 (uncharacterized protein At1g51745)

Class-II methyltransferase (7):
- Eucgr.J01690
- LOC104422229 (uncharacterized LOC104422229)
- LOC104436711 (histone-lysine N-methyltransferase ASHR3)
- LOC104449584 (histone-lysine N-methyltransferase ASHH1)
- LOC104450544 (histone-lysine N-methyltransferase ASHH2)
- LOC104452730 (histone-lysine N-methyltransferase ASHR1)
- LOC104453351 (histone-lysine N-methyltransferase ASHH3)

Class-III methyltransferase (15):
- LOC104446239 (histone-lysine N-methyltransferase ATXR4)
- LOC104448947 (histone-lysine N-methyltransferase ATX4)
- LOC104449049 (histone-lysine N-methyltransferase ATXR7)
- LOC104433439 (methyltransferase FGSG_00040)
- Eucgr.K00819
- LOC104443221 (histone-lysine N-methyltransferase ATX3)
- Eucgr.E02490
- LOC104439969 (histone-lysine N-methyltransferase ATXR3)
- LOC104444698 (histone-lysine N-methyltransferase ATX4)
- LOC104437790 (histone-lysine N-methyltransferase ATX4)
- Eucgr.K00860
- LOC104424803 (histone-lysine N-methyltransferase ATXR2)
- Eucgr.K00839
- Eucgr.K00822
- Eucgr.K00818

Class-IV methyltransferase (2):
- LOC104415871 (probable Histone-lysine N-methyltransferase ATXR5)
- LOC104437619 (histone-lysine N-methyltransferase ATXR6)

Class-V methyltransferase (5):
LOC104417597 LOC104425235 LOC104443235 LOC104456951 LOC104457220

AOD group demethylase activities (4):
- LOC104448408 (lysine-specific histone demethylase 1 homolog 2)
- LOC104450303 (lysine-specific histone demethylase 1 homolog 1)
- LOC104448812 (lysine-specific histone demethylase 1 homolog 3)
- LOC104455844 (protein FLOWERING LOCUS D)

JmjC group demethylase activities (17):
- LOC104447980 (F-box protein At1g78280)
- LOC104424512 (lysine-specific demethylase JMJ25)
- LOC104426201 (lysine-specific demethylase REF6)
- LOC104441424 (lysine-specific demethylase JMJ25)
- LOC104432297 (lysine-specific demethylase JMJ25)
- LOC104456270 (lysine-specific demethylase JMJ25)
- LOC104454230 (probable lysine-specific demethylase ELF6)
- LOC104432534 (putative lysine-specific demethylase JMJ16)
- LOC104441751 (lysine-specific demethylase rbr-2)
- LOC104417855 (2-oxoglutarate and iron-dependent oxygenase JMJD4)
- LOC104442044 (lysine-specific demethylase JMJ706)
- LOC104421557 (lysine-specific demethylase JMJ30)
- LOC104428007 (putative lysine-specific demethylase JMJ16)
- LOC104446577 (F-box protein At5g06550)
- Eucgr.L02616
- LOC104441241 (lysine-specific demethylase JMJ18)
- LOC104441103 (lysine-specific demethylase JMJ25)

Reader activities (8):
Eucgr.B01689 LOC104415255 LOC104425488 LOC104428241 LOC104432961 LOC104433808 LOC104446420 LOC104454683

MapMan bin: Chromatin organisation > post-translational histone modification > histone lysine methylation
Identifier: 12.3.3
Parent bin: Chromatin organisation > post-translational histone modification
Child terms with annotated genes: Chromatin organisation > post-translational histone modification > histone lysine methylation > COMPASS histone trimethylation complex (6); Chromatin organisation > post-translational histone modification > histone lysine methylation > class-I histone methyltransferase activities (16); Chromatin organisation > post-translational histone modification > histone lysine methylation > class-II histone methyltransferase (ASH) (7); Chromatin organisation > post-translational histone modification > histone lysine methylation > class-III histone methyltransferase (Trithorax) (15); Chromatin organisation > post-translational histone modification > histone lysine methylation > class-IV histone methyltransferase (ATXR) (2); Chromatin organisation > post-translational histone modification > histone lysine methylation > class-V histone methyltransferase (Suvar) (5); Chromatin organisation > post-translational histone modification > histone lysine methylation > AOD group histone demethylase activities (4); Chromatin organisation > post-translational histone modification > histone lysine methylation > JmjC group histone demethylase activities (17); Chromatin organisation > post-translational histone modification > histone lysine methylation > histone methylation reader activities (8)
